7,8-dihydroneopterin triphosphate biosynthesis in Ancylostoma ceylanicum

Class: Cofactor biosynthesis. Proteins placed by automatic annotation (unreviewed entries).

Sub-pathway: 7,8-dihydroneopterin triphosphate from GTP
Step 1 of 1: GTP cyclohydrolase I (EC 3.5.4.16). Genes: Acey_s0042.g558 (Y032_0042g558, A0A016UET7), Acey_s0042.g560 (Y032_0042g560, A0A016UEU3), ANCCEY_05162 (A0A0D6LV49), ANCCEY_05161 (A0A0D6LX01)
  GTP + H2O = 7,8-dihydroneopterin 3'-triphosphate + formate + H(+) [RHEA:17473]
